# mTOR signaling pathway - Liolophura japonica (common chiton)
KEGG pathway ljp04150
Organism: Liolophura japonica (common chiton) (Eukaryotes > Animals > other Protostomes > Mollusks)
Genes are placed on KEGG's reference pathway by orthology. The organism may not use every step.
Only part of this genome's gene assignments is listed here.
Class: Environmental Information Processing > Signal transduction

[Interactions and regulation (reference wiring, genes placed by orthology)]
135477551 [MIOS] group (135477551 [MIOS], 135474762 [SEH1], 135478298 [WDR24], 135475914 [WDR59], 135470361 [SEC13]) inhibits 135476398 [DEPDC5]/135463793 [NPRL2].
135476398 [DEPDC5]/135463793 [NPRL2] inhibits 135479100 [RRAGA_B].
135479100 [RRAGA_B] binds 135463577 [RRAGC_D].
AMP activates 135469589 [PRKAA].
135469589 [PRKAA] activates the complex of 135461338 [TSC2] + 135468895 [TBC1D7] by phosphorylation.
135469589 [PRKAA] inhibits 135465452 [MTOR] by phosphorylation.
The complex of 135461338 [TSC2] + 135468895 [TBC1D7] inhibits 135470222 [RHEB].
135470222 [RHEB] activates 135465452 [MTOR].
135465452 [MTOR] binds 135471680 [MLST8], 135478080 [TELO2], 135471610 [RAPTOR] and 135463238 [TTI1].
135465452 [MTOR] activates 135476137 [CLIP1] and 135476849 [RPS6KB] by phosphorylation.
135465452 [MTOR] inhibits 135476949 [ULK2] by phosphorylation.
135478080 [TELO2] binds 135463238 [TTI1].
135476849 [RPS6KB] activates 135471180 [EIF4B] and 135472854 [RP-S6e] by phosphorylation.
The complex of 135481239 [STK11] + 135461575 [STRADA] + 135478999 [CAB39] activates 135469589 [PRKAA] by phosphorylation.
135470335 [SLC38A9] activates 135472613 [LAMTOR1] group (135472613 [LAMTOR1], 135468140 [LAMTOR2], 135479685 [LAMTOR3], 135479437 [LAMTOR4], 135471636 [LAMTOR5]).
135472613 [LAMTOR1] group activates the complex of 135479100 [RRAGA_B] + 135463577 [RRAGC_D].
The complex of 135479100 [RRAGA_B] + 135463577 [RRAGC_D] activates 135465452 [MTOR].
135472212 [ATPeV1A] group (135472212 [ATPeV1A], 135469046 [ATPeV1B], 135468602 [ATPeV1C], 135467766 [ATPeV1D], 135472401 [ATPeV1E], 135481804 [ATPeV1F], 135480683 [ATPeV1G], 135463973 [ATPeV1H]) activates 135472613 [LAMTOR1] group.
135476274 [FNIP1] binds 135462204 [FLCN].
The complex of 135462204 [FLCN] + 135476274 [FNIP1] activates the complex of 135479100 [RRAGA_B] + 135463577 [RRAGC_D].
135470468 [SKP2] inhibits 135479100 [RRAGA_B] by ubiquitination.
135464647 [WNT1] group (135464647 [WNT1], 135471561 [WNT2], 135475326 [WNT4], 135464642 [WNT6], 135471290 [WNT7], 135464947 [WNT9], 135464756 [WNT10], 135479215 [WNT11], 135471117 [WNT16]) activates the complex of 135464701 [FZD1_7] group (135464701 [FZD1_7], 135476084 [FZD4], 135464663 [FZD5_8], 135476613 [FZD9_10]) + 135468948 [LRP5_6].
The complex of 135464701 [FZD1_7] group + 135468948 [LRP5_6] activates 135474910 [DVL].
135474910 [DVL] inhibits 135480639 [GSK3B].
135480639 [GSK3B] activates the complex of 135461338 [TSC2] + 135468895 [TBC1D7] by phosphorylation.
135464701 [FZD1_7] group binds 135468948 [LRP5_6].
135470388 [DEPTOR] inhibits 135465452 [MTOR].
135473793 [MAP2K1] activates 135464236 [ERK]/135476623 [ERK] by phosphorylation.
135464236 [ERK]/135476623 [ERK] activates 135482189 [RPS6KA] by phosphorylation.
135464236 [ERK]/135476623 [ERK] inhibits the complex of 135461338 [TSC2] + 135468895 [TBC1D7] by phosphorylation.
135482189 [RPS6KA] inhibits the complex of 135461338 [TSC2] + 135468895 [TBC1D7] by phosphorylation.
135466841 [PTEN] inhibits Phosphatidylinositol-3,4,5-trisphosphate by phosphorylation.
Phosphatidylinositol-3,4,5-trisphosphate activates 135466717 [PDPK1].
135466717 [PDPK1] activates 135468460 [AKT] by phosphorylation.
135468460 [AKT] activates 135467541 [IKBKA].
135468460 [AKT] inhibits the complex of 135461338 [TSC2] + 135468895 [TBC1D7] by phosphorylation.
135467541 [IKBKA] activates 135465452 [MTOR] by phosphorylation.
135465452 [MTOR] binds 135470339 [RICTOR].
135465452 [MTOR] activates 135469730 [RHOA] and 135461690 [PRKCA] by phosphorylation.
135470339 [RICTOR] binds 135480246 [MAPKAP1] and 135482044 [PRR5].
135461654 [IGF1]/135461457 [INS] activates 135472231 [INSR].
135472231 [INSR] activates 135471234 [GRB2].
135471234 [GRB2] activates 135466613 [SOS].
135466613 [SOS] activates 135466256 [KRAS].
135474665 [PIK3CA_B_D]/135470408 [PIK3R1_2_3] activates Phosphatidylinositol-3,4,5-trisphosphate.
135474665 [PIK3CA_B_D]/135470408 [PIK3R1_2_3] activates 135465452 [MTOR] by phosphorylation.

[Genes]
135471561: wingless-type MMTV integration site family, member 2 [K00182]
135475326: wingless-type MMTV integration site family, member 4 [K00408]
135464642: wingless-type MMTV integration site family, member 6 [K00445]
135471290: wingless-type MMTV integration site family, member 7 [K00572]
135474665: phosphatidylinositol 4,5-bisphosphate 3-kinase catalytic subunit delta isoform-like [K00922; EC 2.7.1.153]
135464947: wingless-type MMTV integration site family, member 9 [K01064]
135466841: phosphatidylinositol-3,4,5-trisphosphate 3-phosphatase and dual-specificity protein phosphatase PTEN [K01110; EC 3.1.3.16, 3.1.3.48, 3.1.3.67]
135464756: wingless-type MMTV integration site family, member 10 [K01357]
135479215: wingless-type MMTV integration site family, member 11 [K01384]
135471117: wingless-type MMTV integration site family, member 16 [K01558]
135463973: V-type H+-transporting ATPase subunit H [K02144]
135472212: V-type H+-transporting ATPase subunit A [K02145; EC 7.1.2.2]
135469046: V-type proton ATPase subunit B [K02147]
135468602: V-type H+-transporting ATPase subunit C [K02148]
135467766: V-type H+-transporting ATPase subunit D [K02149]
135472401: V-type H+-transporting ATPase subunit E [K02150]
135481804: V-type H+-transporting ATPase subunit F [K02151]
135480683: V-type H+-transporting ATPase subunit G [K02152]
135474910: segment polarity protein dishevelled [K02353]
135476084: frizzled 4 [K02354]
135464663: frizzled 5/8 [K02375]
135464701: frizzled 1/7 [K02432]
135470408: phosphoinositide-3-kinase regulatory subunit alpha/beta/delta [K02649]
135461690: classical protein kinase C alpha type [K02677; EC 2.7.11.13]
135476613: frizzled 9/10 [K02842]
135472854: small subunit ribosomal protein S6e [K02991]
135468948: low density lipoprotein receptor-related protein 5/6 [K03068]
135480639: glycogen synthase kinase 3 beta [K03083; EC 2.7.11.26]
135466613: son of sevenless [K03099]
135464647: wingless-type MMTV integration site family, member 1 [K03209]
135471180: translation initiation factor 4B [K03258]
135470468: F-box and leucine-rich repeat protein 1 (S-phase kinase-associated protein 2) [K03875]
135471234: growth factor receptor-bound protein 2 [K04364]
135473793: mitogen-activated protein kinase kinase 1 [K04368; EC 2.7.12.2]
135479685: ragulator complex protein LAMTOR3 [K04370]
135464236: mitogen-activated protein kinase 1-like [K04371; EC 2.7.11.24]
135476623: mitogen-activated protein kinase 1-like [K04371; EC 2.7.11.24]
135482189: ribosomal protein S6 kinase alpha-1/2/3/6 [K04373; EC 2.7.11.1]
135468460: RAC serine/threonine-protein kinase [K04456; EC 2.7.11.1]
135467541: inhibitor of nuclear factor kappa-B kinase subunit alpha [K04467; EC 2.7.11.10]
135469730: ras-like GTP-binding protein RHO [K04513]
135461457: insulin [K04526]
135472231: insulin receptor [K04527; EC 2.7.10.1]
135476849: ribosomal protein S6 kinase beta [K04688; EC 2.7.11.1]
135461654: insulin-like growth factor 1 [K05459]
135466717: 3-phosphoinositide dependent protein kinase-1 [K06276; EC 2.7.11.1]
135469589: 5'-AMP-activated protein kinase, catalytic alpha subunit [K07198; EC 2.7.11.31]
135465452: serine/threonine-protein kinase mTOR [K07203; EC 2.7.11.1]
135471610: regulatory associated protein of mTOR [K07204]
135461338: tuberous sclerosis 2 [K07207]
135470222: Ras homolog enriched in brain [K07208]
135481239: serine/threonine-protein kinase 11 [K07298; EC 2.7.11.1]
135466256: GTPase KRas [K07827]
135471680: target of rapamycin complex subunit LST8 [K08266]
135470339: rapamycin-insensitive companion of mTOR [K08267]
135476949: serine/threonine-protein kinase ULK2 [K08269; EC 2.7.11.1]
135461575: STE20-related kinase adapter protein alpha [K08271]
135478999: calcium binding protein 39 [K08272]
135462204: folliculin [K09594]
135476137: CAP-Gly domain-containing linker protein 1 [K10421]
135478080: telomere length regulation protein [K11137]
135465714: Y+L amino acid transporter 2-like [K13780]
135465946: asc-type amino acid transporter 1-like [K13780]
135472797: large neutral amino acids transporter small subunit 1-like [K13780]
135470361: protein transport protein SEC13 [K14004]
135474762: nucleoporin SEH1 [K14299]
135470335: solute carrier family 38 (sodium-coupled neutral amino acid transporter), member 9 [K14995]
135479100: Ras-related GTP-binding protein A/B [K16185]
135463577: Ras-related GTP-binding protein C/D [K16186]
135471636: ragulator complex protein LAMTOR5 [K16344]
135468895: TBC1 domain family member 7 [K20396]
135472613: ragulator complex protein LAMTOR1 [K20397]
135468140: ragulator complex protein LAMTOR2 [K20398]
135479437: ragulator complex protein LAMTOR4 [K20399]
135476274: folliculin-interacting protein 1 [K20400]
135470388: DEP domain-containing mTOR-interacting protein [K20402]
135463238: TELO2-interacting protein 1 [K20403]
135476398: SEA/GATOR complex protein SEA1/DEPDC5 [K20404]
135463793: GATOR1 complex protein NPRL2-like [K20405]
135477551: SEA/GATOR complex protein SEA4/MIOS [K20407]
135478298: SEA/GATOR complex protein SEA2/WDR24 [K20408]
135475914: SEA/GATOR complex protein SEA3/WDR59 [K20409]
135480246: target of rapamycin complex 2 subunit MAPKAP1/AVO1 [K20410]
135482044: proline-rich protein 5 [K20411]
